Fatty acid degradation - Pseudoalteromonas piscicida
KEGG pathway ppis00071
Organism: Pseudoalteromonas piscicida (Prokaryotes > Bacteria > other Gammaproteobacteria > Pseudoalteromonas)
The steps and any description are KEGG's general ones. This genome's genes are matched to them by orthology.
Class: Metabolism > Lipid metabolism

[beta-Oxidation (module M00087, complete in this genome)]
(1) Palmitoyl-CoA => trans-Hexadec-2-enoyl-CoA. Palmitoyl-CoA + FAD <=> trans-Hexadec-2-enoyl-CoA + FADH2 (R01279, EC 1.3.99.-). Catalysed by acyl-CoA dehydrogenase: B1L02_09305, fadE (B1L02_11375), B1L02_19885.
(2) trans-Hexadec-2-enoyl-CoA <=> (S)-3-Hydroxyhexadecanoyl-CoA. (S)-3-Hydroxyhexadecanoyl-CoA <=> trans-Hexadec-2-enoyl-CoA + H2O (R04738, EC 4.2.1.17). Catalysed by 3-hydroxyacyl-CoA dehydrogenase / enoyl-CoA hydratase / 3-hydroxybutyryl-CoA epimerase: B1L02_19255; 3-hydroxyacyl-CoA dehydrogenase / enoyl-CoA hydratase / 3-hydroxybutyryl-CoA epimerase / enoyl-CoA isomerase: B1L02_00050.
(3) (S)-3-Hydroxyhexadecanoyl-CoA <=> 3-Oxopalmitoyl-CoA. (S)-3-Hydroxyhexadecanoyl-CoA + NAD+ <=> 3-Oxopalmitoyl-CoA + NADH + H+ (R04737, EC 1.1.1.35). Catalysed by 3-hydroxyacyl-CoA dehydrogenase / enoyl-CoA hydratase / 3-hydroxybutyryl-CoA epimerase: B1L02_19255; 3-hydroxyacyl-CoA dehydrogenase / enoyl-CoA hydratase / 3-hydroxybutyryl-CoA epimerase / enoyl-CoA isomerase: B1L02_00050.
(4) 3-Oxopalmitoyl-CoA <=> Tetradecanoyl-CoA + Acetyl-CoA. Tetradecanoyl-CoA + Acetyl-CoA <=> CoA + 3-Oxopalmitoyl-CoA (R03991, EC 2.3.1.16). Catalysed by acetyl-CoA acyltransferase: B1L02_00045, fadI (B1L02_19250).
(5) Tetradecanoyl-CoA => trans-Tetradec-2-enoyl-CoA. Tetradecanoyl-CoA + FAD <=> trans-Tetradec-2-enoyl-CoA + FADH2 (R03990, EC 1.3.99.-). Catalysed by acyl-CoA dehydrogenase: B1L02_09305, fadE, B1L02_19885.
(6) trans-Tetradec-2-enoyl-CoA <=> (S)-3-Hydroxytetradecanoyl-CoA. (S)-3-Hydroxytetradecanoyl-CoA <=> trans-Tetradec-2-enoyl-CoA + H2O (R04740, EC 4.2.1.17). Catalysed by 3-hydroxyacyl-CoA dehydrogenase / enoyl-CoA hydratase / 3-hydroxybutyryl-CoA epimerase: B1L02_19255; 3-hydroxyacyl-CoA dehydrogenase / enoyl-CoA hydratase / 3-hydroxybutyryl-CoA epimerase / enoyl-CoA isomerase: B1L02_00050.
(7) (S)-3-Hydroxytetradecanoyl-CoA <=> 3-Oxotetradecanoyl-CoA. (S)-3-Hydroxytetradecanoyl-CoA + NAD+ <=> 3-Oxotetradecanoyl-CoA + NADH (R04739, EC 1.1.1.35). Catalysed by 3-hydroxyacyl-CoA dehydrogenase / enoyl-CoA hydratase / 3-hydroxybutyryl-CoA epimerase: B1L02_19255; 3-hydroxyacyl-CoA dehydrogenase / enoyl-CoA hydratase / 3-hydroxybutyryl-CoA epimerase / enoyl-CoA isomerase: B1L02_00050.
(8) 3-Oxotetradecanoyl-CoA <=> Lauroyl-CoA + Acetyl-CoA. Lauroyl-CoA + Acetyl-CoA <=> CoA + 3-Oxotetradecanoyl-CoA (R03858, EC 2.3.1.16). Catalysed by acetyl-CoA acyltransferase: B1L02_00045, fadI.
(9) Lauroyl-CoA => 2-trans-Dodecenoyl-CoA. Lauroyl-CoA + FAD <=> 2-trans-Dodecenoyl-CoA + FADH2 (R03857, EC 1.3.99.-). Catalysed by acyl-CoA dehydrogenase: B1L02_09305, fadE, B1L02_19885.
(10) 2-trans-Dodecenoyl-CoA <=> (S)-3-Hydroxydodecanoyl-CoA. (S)-3-Hydroxydodecanoyl-CoA <=> 2-trans-Dodecenoyl-CoA + H2O (R04170, EC 4.2.1.17). Catalysed by 3-hydroxyacyl-CoA dehydrogenase / enoyl-CoA hydratase / 3-hydroxybutyryl-CoA epimerase: B1L02_19255; 3-hydroxyacyl-CoA dehydrogenase / enoyl-CoA hydratase / 3-hydroxybutyryl-CoA epimerase / enoyl-CoA isomerase: B1L02_00050.
(11) (S)-3-Hydroxydodecanoyl-CoA <=> 3-Oxododecanoyl-CoA. (S)-3-Hydroxydodecanoyl-CoA + NAD+ <=> 3-Oxododecanoyl-CoA + NADH + H+ (R04741, EC 1.1.1.35). Catalysed by 3-hydroxyacyl-CoA dehydrogenase / enoyl-CoA hydratase / 3-hydroxybutyryl-CoA epimerase: B1L02_19255; 3-hydroxyacyl-CoA dehydrogenase / enoyl-CoA hydratase / 3-hydroxybutyryl-CoA epimerase / enoyl-CoA isomerase: B1L02_00050.
(12) 3-Oxododecanoyl-CoA <=> Decanoyl-CoA + Acetyl-CoA. Decanoyl-CoA + Acetyl-CoA <=> CoA + 3-Oxododecanoyl-CoA (R04742, EC 2.3.1.16). Catalysed by acetyl-CoA acyltransferase: B1L02_00045, fadI.
(13) Decanoyl-CoA => trans-Dec-2-enoyl-CoA. Decanoyl-CoA + FAD <=> trans-Dec-2-enoyl-CoA + FADH2 (R04754, EC 1.3.99.-). Catalysed by acyl-CoA dehydrogenase: B1L02_09305, fadE, B1L02_19885.
(14) trans-Dec-2-enoyl-CoA <=> (S)-Hydroxydecanoyl-CoA. (S)-Hydroxydecanoyl-CoA <=> trans-Dec-2-enoyl-CoA + H2O (R04744, EC 4.2.1.17). Catalysed by 3-hydroxyacyl-CoA dehydrogenase / enoyl-CoA hydratase / 3-hydroxybutyryl-CoA epimerase: B1L02_19255; 3-hydroxyacyl-CoA dehydrogenase / enoyl-CoA hydratase / 3-hydroxybutyryl-CoA epimerase / enoyl-CoA isomerase: B1L02_00050.
(15) (S)-Hydroxydecanoyl-CoA <=> 3-Oxodecanoyl-CoA. Reaction R04743. No gene is listed for this step.
(16) 3-Oxodecanoyl-CoA <=> Octanoyl-CoA + Acetyl-CoA. Octanoyl-CoA + Acetyl-CoA <=> CoA + 3-Oxodecanoyl-CoA (R03778, EC 2.3.1.16). Catalysed by acetyl-CoA acyltransferase: B1L02_00045, fadI.
(17) Octanoyl-CoA => trans-Oct-2-enoyl-CoA. Octanoyl-CoA + FAD <=> trans-Oct-2-enoyl-CoA + FADH2 (R03777, EC 1.3.99.-). Catalysed by acyl-CoA dehydrogenase: B1L02_09305, fadE, B1L02_19885.
(18) trans-Oct-2-enoyl-CoA <=> (S)-3-Hydroxyoctanoyl-CoA. (S)-3-Hydroxyoctanoyl-CoA <=> trans-Oct-2-enoyl-CoA + H2O (R04746, EC 4.2.1.17). Catalysed by 3-hydroxyacyl-CoA dehydrogenase / enoyl-CoA hydratase / 3-hydroxybutyryl-CoA epimerase: B1L02_19255; 3-hydroxyacyl-CoA dehydrogenase / enoyl-CoA hydratase / 3-hydroxybutyryl-CoA epimerase / enoyl-CoA isomerase: B1L02_00050.
(19) (S)-3-Hydroxyoctanoyl-CoA <=> 3-Oxooctanoyl-CoA. (S)-3-Hydroxyoctanoyl-CoA + NAD+ <=> 3-Oxooctanoyl-CoA + NADH + H+ (R04745, EC 1.1.1.35). Catalysed by 3-hydroxyacyl-CoA dehydrogenase / enoyl-CoA hydratase / 3-hydroxybutyryl-CoA epimerase: B1L02_19255; 3-hydroxyacyl-CoA dehydrogenase / enoyl-CoA hydratase / 3-hydroxybutyryl-CoA epimerase / enoyl-CoA isomerase: B1L02_00050.
(20) 3-Oxooctanoyl-CoA <=> Hexanoyl-CoA + Acetyl-CoA. Hexanoyl-CoA + Acetyl-CoA <=> CoA + 3-Oxooctanoyl-CoA (R04747, EC 2.3.1.16). Catalysed by acetyl-CoA acyltransferase: B1L02_00045, fadI.
(21) Hexanoyl-CoA => trans-Hex-2-enoyl-CoA. Hexanoyl-CoA + FAD <=> trans-Hex-2-enoyl-CoA + FADH2 (R04751, EC 1.3.99.-). Catalysed by acyl-CoA dehydrogenase: B1L02_09305, fadE, B1L02_19885.
(22) trans-Hex-2-enoyl-CoA <=> (S)-Hydroxyhexanoyl-CoA. (S)-Hydroxyhexanoyl-CoA <=> trans-Hex-2-enoyl-CoA + H2O (R04749, EC 4.2.1.17). Catalysed by 3-hydroxyacyl-CoA dehydrogenase / enoyl-CoA hydratase / 3-hydroxybutyryl-CoA epimerase: B1L02_19255; 3-hydroxyacyl-CoA dehydrogenase / enoyl-CoA hydratase / 3-hydroxybutyryl-CoA epimerase / enoyl-CoA isomerase: B1L02_00050.
(23) (S)-Hydroxyhexanoyl-CoA <=> 3-Oxohexanoyl-CoA. (S)-Hydroxyhexanoyl-CoA + NAD+ <=> 3-Oxohexanoyl-CoA + NADH + H+ (R04748, EC 1.1.1.35). Catalysed by 3-hydroxyacyl-CoA dehydrogenase / enoyl-CoA hydratase / 3-hydroxybutyryl-CoA epimerase: B1L02_19255; 3-hydroxyacyl-CoA dehydrogenase / enoyl-CoA hydratase / 3-hydroxybutyryl-CoA epimerase / enoyl-CoA isomerase: B1L02_00050.
(24) 3-Oxohexanoyl-CoA <=> Butanoyl-CoA + Acetyl-CoA. Acetyl-CoA + Butanoyl-CoA <=> CoA + 3-Oxohexanoyl-CoA (R01177, EC 2.3.1.16, 2.3.1.9). Catalysed by acetyl-CoA C-acetyltransferase: B1L02_09220; acetyl-CoA acyltransferase: B1L02_00045, fadI.
(25) Butanoyl-CoA => Crotonoyl-CoA. Butanoyl-CoA + FAD <=> FADH2 + Crotonoyl-CoA (R01175, EC 1.3.99.-). Catalysed by acyl-CoA dehydrogenase: B1L02_09305, fadE, B1L02_19885.
(26) Crotonoyl-CoA <=> (S)-3-Hydroxybutanoyl-CoA. (S)-3-Hydroxybutanoyl-CoA <=> Crotonoyl-CoA + H2O (R03026, EC 4.2.1.17). Catalysed by 3-hydroxyacyl-CoA dehydrogenase / enoyl-CoA hydratase / 3-hydroxybutyryl-CoA epimerase: B1L02_19255; 3-hydroxyacyl-CoA dehydrogenase / enoyl-CoA hydratase / 3-hydroxybutyryl-CoA epimerase / enoyl-CoA isomerase: B1L02_00050.
(27) (S)-3-Hydroxybutanoyl-CoA <=> Acetoacetyl-CoA. (S)-3-Hydroxybutanoyl-CoA + NAD+ <=> Acetoacetyl-CoA + NADH + H+ (R01975, EC 1.1.1.35). Catalysed by 3-hydroxyacyl-CoA dehydrogenase / enoyl-CoA hydratase / 3-hydroxybutyryl-CoA epimerase: B1L02_19255; 3-hydroxyacyl-CoA dehydrogenase / enoyl-CoA hydratase / 3-hydroxybutyryl-CoA epimerase / enoyl-CoA isomerase: B1L02_00050.
(28) Acetoacetyl-CoA <=> Acetyl-CoA. 2 Acetyl-CoA <=> CoA + Acetoacetyl-CoA (R00238, EC 2.3.1.16, 2.3.1.9). Catalysed by acetyl-CoA C-acetyltransferase: B1L02_09220; acetyl-CoA acyltransferase: B1L02_00045, fadI.

[Further reactions]
  Hexadecanoic acid <=> Palmitoyl-CoA. ATP + Hexadecanoic acid + CoA <=> AMP + Palmitoyl-CoA + Diphosphate (R01280, EC 6.2.1.3). Catalysed by long-chain-fatty-acid---CoA ligase: B1L02_10920, B1L02_20425.
  (S)-3-Hydroxybutanoyl-CoA <=> (R)-3-Hydroxybutanoyl-CoA (R03276, EC 5.1.2.3). Catalysed by 3-hydroxyacyl-CoA dehydrogenase / enoyl-CoA hydratase / 3-hydroxybutyryl-CoA epimerase: B1L02_19255; 3-hydroxyacyl-CoA dehydrogenase / enoyl-CoA hydratase / 3-hydroxybutyryl-CoA epimerase / enoyl-CoA isomerase: B1L02_00050.
  cis,cis-3,6-Dodecadienoyl-CoA <=> trans,cis-Lauro-2,6-dienoyl-CoA (R04756, EC 5.3.3.8). Catalysed by 3-hydroxyacyl-CoA dehydrogenase / enoyl-CoA hydratase / 3-hydroxybutyryl-CoA epimerase / enoyl-CoA isomerase: B1L02_00050.
  Primary alcohol <=> Aldehyde. Primary alcohol + NAD+ <=> Aldehyde + NADH + H+ (R00623, EC 1.1.1.1). Catalysed by S-(hydroxymethyl)glutathione dehydrogenase / alcohol dehydrogenase: B1L02_06770, B1L02_11020; alcohol dehydrogenase, propanol-preferring: B1L02_22065.

[Modules complete in this genome]
  beta-Oxidation, acyl-CoA synthesis (M00086)
  beta-Oxidation (M00087)
